Gut microbiome atlas model msp_0718: Citrate cycle (TCA cycle)
Organism: unclassified Rhodospirillales (metagenomic species pangenome msp_0718)
8 reactions.
The model file names no subsystems; reactions are grouped by the subsystem or pathway that their identifiers have in BiGG, VMH, KEGG or MetaCyc, so a group may be only a fragment of its pathway.

reaction | equation | compartment | EC | gene rule | PMID
Oxalosuccinate:NADP+ oxidoreductase (decarboxylating) | H+ + Oxalosuccinate → CO2 + 2-Oxoglutarate | cytosol | 1.1.1.42 | - | -
Pyruvate:carbon-dioxide ligase (ADP-forming) | ATP + Pyruvate + H2CO3 ⇌ ADP + Phosphate + Oxaloacetate + H+ | cytosol | 6.4.1.1 | - | -
Citrate oxaloacetate-lyase ((pro-3S)-CH2COO- -> acetyl-CoA) | H2O + Acetyl-CoA + Oxaloacetate → CoA + H+ + Citrate | cytosol | 2.3.3.1, 2.3.3.3, 4.1.3.7 | - | -
citrate hydro-lyase | Citrate ⇌ H2O + cis-Aconitate | cytosol | 4.2.1.3, 4.2.1.4 | - | -
isocitrate hydro-lyase | Isocitrate ⇌ H2O + cis-Aconitate | cytosol | 4.2.1.3 | - | -
(S)-Malate hydro-lyase | L-Malate ⇌ H2O + Fumarate | cytosol | 4.2.1.2 | - | -
Succinate:ubiquinone oxidoreductase | Succinate + Q ⇌ Fumarate + QH2 | cytosol | 1.3.5.1 | - | -
Isocitrate:NADP+ oxidoreductase (decarboxylating) | NADPH + H+ + Oxalosuccinate → NADP + Isocitrate | cytosol | 1.1.1.42 | - | -